Purine metabolism - Thermoleophilum album
KEGG pathway talu00230
Organism: Thermoleophilum album (Prokaryotes > Bacteria > Actinomycetota > Thermoleophilum)
Projected from a reference pathway through KEGG orthologs, so not all of it need apply to this organism.
Class: Metabolism > Nucleotide metabolism

## De novo purine biosynthesis, PRPP + glutamine => IMP (module M00048, complete in this genome)
Step 1: 5-Phospho-alpha-D-ribose 1-diphosphate + L-Glutamine => 5-Phosphoribosylamine. 5-Phosphoribosylamine + Diphosphate + L-Glutamate <=> L-Glutamine + 5-Phospho-alpha-D-ribose 1-diphosphate + H2O (R01072, EC 2.4.2.14). Catalysed by amidophosphoribosyltransferase: purF (JDY09_00580).
Step 2: 5-Phosphoribosylamine => 5'-Phosphoribosylglycinamide. ATP + 5-Phosphoribosylamine + Glycine <=> ADP + Orthophosphate + 5'-Phosphoribosylglycinamide (R04144, EC 6.3.4.13). Catalysed by phosphoribosylamine---glycine ligase: purD (JDY09_00545).
Step 3: 5'-Phosphoribosylglycinamide => 5'-Phosphoribosyl-N-formylglycinamide. 10-Formyltetrahydrofolate + 5'-Phosphoribosylglycinamide <=> Tetrahydrofolate + 5'-Phosphoribosyl-N-formylglycinamide (R04325, EC 2.1.2.2). Catalysed by phosphoribosylglycinamide formyltransferase 1: JDY09_00585.
Step 4: 5'-Phosphoribosyl-N-formylglycinamide => 2-(Formamido)-N1-(5'-phosphoribosyl)acetamidine. ATP + 5'-Phosphoribosyl-N-formylglycinamide + L-Glutamine + H2O <=> ADP + Orthophosphate + 2-(Formamido)-N1-(5'-phosphoribosyl)acetamidine + L-Glutamate (R04463, EC 6.3.5.3). Catalysed by phosphoribosylformylglycinamidine synthase subunit PurS: purS (JDY09_00565); phosphoribosylformylglycinamidine synthase subunit PurQ / glutaminase: purQ (JDY09_00570); phosphoribosylformylglycinamidine synthase subunit PurL: purL (JDY09_00575).
Step 5: 2-(Formamido)-N1-(5'-phosphoribosyl)acetamidine => Aminoimidazole ribotide. ATP + 2-(Formamido)-N1-(5'-phosphoribosyl)acetamidine <=> ADP + Orthophosphate + Aminoimidazole ribotide (R04208, EC 6.3.3.1). Catalysed by phosphoribosylformylglycinamidine cyclo-ligase: purM (JDY09_00105).
Step 6: Aminoimidazole ribotide => 5-Carboxyamino-1-(5-phospho-D-ribosyl)imidazole. ATP + Aminoimidazole ribotide + HCO3- <=> ADP + Orthophosphate + 5-Carboxyamino-1-(5-phospho-D-ribosyl)imidazole (R07404, EC 6.3.4.18). Catalysed by 5-(carboxyamino)imidazole ribonucleotide synthase: JDY09_09220.
Step 7: 5-Carboxyamino-1-(5-phospho-D-ribosyl)imidazole <=> 1-(5-Phospho-D-ribosyl)-5-amino-4-imidazolecarboxylate (R07405, EC 5.4.99.18). Catalysed by 5-(carboxyamino)imidazole ribonucleotide mutase: JDY09_00550, purE (JDY09_09225).
Step 8: 1-(5-Phospho-D-ribosyl)-5-amino-4-imidazolecarboxylate <=> 1-(5'-Phosphoribosyl)-5-amino-4-(N-succinocarboxamide)-imidazole. ATP + 1-(5-Phospho-D-ribosyl)-5-amino-4-imidazolecarboxylate + L-Aspartate <=> ADP + Orthophosphate + 1-(5'-Phosphoribosyl)-5-amino-4-(N-succinocarboxamide)-imidazole (R04591, EC 6.3.2.6). Catalysed by phosphoribosylaminoimidazole-succinocarboxamide synthase: JDY09_00560.
Step 9: 1-(5'-Phosphoribosyl)-5-amino-4-(N-succinocarboxamide)-imidazole <=> 1-(5'-Phosphoribosyl)-5-amino-4-imidazolecarboxamide. 1-(5'-Phosphoribosyl)-5-amino-4-(N-succinocarboxamide)-imidazole <=> Fumarate + 1-(5'-Phosphoribosyl)-5-amino-4-imidazolecarboxamide (R04559, EC 4.3.2.2). Catalysed by adenylosuccinate lyase: JDY09_00555.
Step 10: 1-(5'-Phosphoribosyl)-5-amino-4-imidazolecarboxamide => 1-(5'-Phosphoribosyl)-5-formamido-4-imidazolecarboxamide. 10-Formyltetrahydrofolate + 1-(5'-Phosphoribosyl)-5-amino-4-imidazolecarboxamide <=> Tetrahydrofolate + 1-(5'-Phosphoribosyl)-5-formamido-4-imidazolecarboxamide (R04560, EC 2.1.2.3). Catalysed by phosphoribosylaminoimidazolecarboxamide formyltransferase / IMP cyclohydrolase: purH (JDY09_00590).
Step 11: 1-(5'-Phosphoribosyl)-5-formamido-4-imidazolecarboxamide <=> IMP. IMP + H2O <=> 1-(5'-Phosphoribosyl)-5-formamido-4-imidazolecarboxamide (R01127, EC 3.5.4.10). Catalysed by phosphoribosylaminoimidazolecarboxamide formyltransferase / IMP cyclohydrolase: purH.

## Guanine ribonucleotide biosynthesis, IMP => GDP,GTP (module M00050, complete in this genome)
Step 1: IMP => Xanthosine 5'-phosphate. IMP + NAD+ + H2O <=> Xanthosine 5'-phosphate + NADH + H+ (R01130, EC 1.1.1.205). Catalysed by IMP dehydrogenase: JDY09_06835.
Step 2: Xanthosine 5'-phosphate => GMP. ATP + Xanthosine 5'-phosphate + Ammonia <=> AMP + Diphosphate + GMP (R01230, EC 6.3.5.2). Catalysed by GMP synthase (glutamine-hydrolysing): guaA (JDY09_06830). Alternatively: ATP + Xanthosine 5'-phosphate + L-Glutamine + H2O <=> AMP + Diphosphate + GMP + L-Glutamate (R01231, EC 6.3.5.2). Catalysed by GMP synthase (glutamine-hydrolysing): guaA.
Step 3: GMP <=> GDP. ATP + GMP <=> ADP + GDP (R00332, EC 2.7.4.8). Catalysed by guanylate kinase: gmk (JDY09_05295).
Step 4: GDP <=> GTP. ATP + GDP <=> ADP + GTP (R00330, EC 2.7.4.6). Catalysed by nucleoside-diphosphate kinase: ndk (JDY09_06285).

## Adenine ribonucleotide biosynthesis, IMP => ADP,ATP (module M00049, complete in this genome)
Step 1: IMP => N6-(1,2-Dicarboxyethyl)-AMP. GTP + IMP + L-Aspartate <=> GDP + Orthophosphate + N6-(1,2-Dicarboxyethyl)-AMP (R01135, EC 6.3.4.4). Catalysed by adenylosuccinate synthase: JDY09_09715.
Step 2: N6-(1,2-Dicarboxyethyl)-AMP => AMP. N6-(1,2-Dicarboxyethyl)-AMP <=> Fumarate + AMP (R01083, EC 4.3.2.2). Catalysed by adenylosuccinate lyase: JDY09_00555.
Step 3: AMP <=> ADP. ATP + AMP <=> 2 ADP (R00127, EC 2.7.4.3). Catalysed by adenylate kinase: JDY09_08615.
Step 4: ADP <=> ATP. ATP + NDP <=> ADP + Nucleoside triphosphate (R00331, EC 2.7.4.6). Catalysed by nucleoside-diphosphate kinase: ndk.

## Deoxyribonucleotide biosynthesis, ADP/GDP/CDP/UDP => dATP/dGTP/dCTP/dUTP (module M00053, complete in this genome)
Step 1: ADP => dADP. dADP + Thioredoxin disulfide + H2O <=> Thioredoxin + ADP (R02017, EC 1.17.4.1). Catalysed by ribonucleoside-diphosphate reductase alpha chain: JDY09_08870; ribonucleoside-diphosphate reductase beta chain: JDY09_01560, JDY09_08425.
Step 2: dADP <=> dATP. ATP + dADP <=> ADP + dATP (R01137, EC 2.7.4.6). Catalysed by nucleoside-diphosphate kinase: ndk.
Step 3: New starting compound: GDP => dGDP. dGDP + Thioredoxin disulfide + H2O <=> GDP + Thioredoxin (R02019, EC 1.17.4.1). Catalysed by ribonucleoside-diphosphate reductase alpha chain: JDY09_08870; ribonucleoside-diphosphate reductase beta chain: JDY09_01560, JDY09_08425.
Step 4: dGDP <=> dGTP. ATP + dGDP <=> ADP + dGTP (R01857, EC 2.7.4.6). Catalysed by nucleoside-diphosphate kinase: ndk.
Step 5: New starting compound: CDP => dCDP. dCDP + Thioredoxin disulfide + H2O <=> Thioredoxin + CDP (R02024, EC 1.17.4.1). Catalysed by ribonucleoside-diphosphate reductase alpha chain: JDY09_08870; ribonucleoside-diphosphate reductase beta chain: JDY09_01560, JDY09_08425.
Step 6: dCDP => dCTP. ATP + dCDP <=> ADP + dCTP (R02326, EC 2.7.4.6). Catalysed by nucleoside-diphosphate kinase: ndk.
Step 7: New starting compound: UDP => dUDP. dUDP + Thioredoxin disulfide + H2O <=> Thioredoxin + UDP (R02018, EC 1.17.4.1). Catalysed by ribonucleoside-diphosphate reductase alpha chain: JDY09_08870; ribonucleoside-diphosphate reductase beta chain: JDY09_01560, JDY09_08425.
Step 8: dUDP => dUTP. ATP + dUDP <=> ADP + dUTP (R02331, EC 2.7.4.6). Catalysed by nucleoside-diphosphate kinase: ndk.

## Adenine ribonucleotide degradation, AMP => Urate (module M00958, partly present)
Step 1: AMP => IMP. Reaction R00181. No gene is listed for this step.
Step 2: IMP => Inosine. IMP + H2O <=> Inosine + Orthophosphate (R01126, EC 3.1.3.5). Catalysed by 5'/3'-nucleotidase: surE (JDY09_08570).
Step 3: From the substrate of step 1: AMP => Adenosine. AMP + H2O <=> Adenosine + Orthophosphate (R00183, EC 3.1.3.5). Catalysed by 5'/3'-nucleotidase: surE.
Step 4: Adenosine => Inosine. Adenosine + H2O <=> Inosine + Ammonia (R01560, EC 3.5.4.4). Catalysed by purine-nucleoside/S-methyl-5'-thioadenosine phosphorylase / adenosine deaminase: JDY09_04595.
Step 5: Inosine <=> Hypoxanthine. Inosine + Orthophosphate <=> Hypoxanthine + alpha-D-Ribose 1-phosphate (R01863, EC 2.4.2.1). Catalysed by purine-nucleoside/S-methyl-5'-thioadenosine phosphorylase / adenosine deaminase: JDY09_04595.
Step 6: Hypoxanthine => Xanthine. Reaction R01768 or R01769. No gene is listed for this step.
Step 7: Xanthine => Urate. Reaction R02103 or R02107. No gene is listed for this step.

## Guanine ribonucleotide degradation, GMP => Urate (module M00959, partly present)
Step 1: GMP => Guanosine. GMP + H2O <=> Guanosine + Orthophosphate (R01227, EC 3.1.3.5). Catalysed by 5'/3'-nucleotidase: surE.
Step 2: Guanosine <=> Guanine. Guanosine + Orthophosphate <=> Guanine + alpha-D-Ribose 1-phosphate (R02147, EC 2.4.2.1). Catalysed by purine-nucleoside/S-methyl-5'-thioadenosine phosphorylase / adenosine deaminase: JDY09_04595.
Step 3: Guanine => Xanthine. Reaction R01676. No gene is listed for this step.
Step 4: Xanthine => Urate. Reaction R02103 or R02107. No gene is listed for this step.

## Further reactions
D-Ribose 5-phosphate => 5-Phospho-alpha-D-ribose 1-diphosphate. ATP + D-Ribose 5-phosphate <=> AMP + 5-Phospho-alpha-D-ribose 1-diphosphate (R01049, EC 2.7.6.1). Catalysed by ribose-phosphate pyrophosphokinase: JDY09_01415.
1-(5'-Phosphoribosyl)-5-amino-4-imidazolecarboxamide <=> 5-Amino-4-imidazolecarboxyamide. 1-(5'-Phosphoribosyl)-5-amino-4-imidazolecarboxamide + Diphosphate <=> 5-Amino-4-imidazolecarboxyamide + 5-Phospho-alpha-D-ribose 1-diphosphate (R04378, EC 2.4.2.7). Catalysed by adenine phosphoribosyltransferase: JDY09_04970.
Hypoxanthine => IMP. IMP + Diphosphate <=> Hypoxanthine + 5-Phospho-alpha-D-ribose 1-diphosphate (R01132, EC 2.4.2.8). Catalysed by hypoxanthine phosphoribosyltransferase: hpt (JDY09_07860).
dAMP <=> dADP. ATP + dAMP <=> ADP + dADP (R01547, EC 2.7.4.3). Catalysed by adenylate kinase: JDY09_08615.
dAMP <=> Deoxyadenosine. dAMP + H2O <=> Deoxyadenosine + Orthophosphate (R02088, EC 3.1.3.5). Catalysed by 5'/3'-nucleotidase: surE.
AMP <=> Adenine. AMP + Diphosphate <=> Adenine + 5-Phospho-alpha-D-ribose 1-diphosphate (R00190, EC 2.4.2.7). Catalysed by adenine phosphoribosyltransferase: JDY09_04970.
Adenosine <=> Adenine. Adenosine + Orthophosphate <=> Adenine + alpha-D-Ribose 1-phosphate (R01561, EC 2.4.2.1). Catalysed by purine-nucleoside/S-methyl-5'-thioadenosine phosphorylase / adenosine deaminase: JDY09_04595.
Xanthine => Xanthosine 5'-phosphate. Xanthosine 5'-phosphate + Diphosphate <=> Xanthine + 5-Phospho-alpha-D-ribose 1-diphosphate (R02142, EC 2.4.2.8). Catalysed by hypoxanthine phosphoribosyltransferase: hpt.
Xanthosine 5'-phosphate => Xanthosine. Xanthosine 5'-phosphate + H2O <=> Xanthosine + Orthophosphate (R02719, EC 3.1.3.5). Catalysed by 5'/3'-nucleotidase: surE.
ADP => P1,P4-Bis(5'-adenosyl)tetraphosphate. ADP + ATP <=> Orthophosphate + P1,P4-Bis(5'-adenosyl)tetraphosphate (R00126, EC 2.7.7.53). Catalysed by ATP adenylyltransferase: JDY09_05380.
ATP => AMP. ATP + H2O <=> AMP + Diphosphate (R00087, EC 3.6.1.9). Catalysed by nucleoside triphosphate diphosphatase: JDY09_01470.
ATP => 3',5'-Cyclic AMP. ATP <=> 3',5'-Cyclic AMP + Diphosphate (R00089, EC 4.6.1.1). Catalysed by adenylate cyclase: JDY09_01615, JDY09_07870.
Guanine => GMP. GMP + Diphosphate <=> Guanine + 5-Phospho-alpha-D-ribose 1-diphosphate (R01229, EC 2.4.2.8). Catalysed by hypoxanthine phosphoribosyltransferase: hpt.
dGTP => dGMP. dGTP + H2O <=> dGMP + Diphosphate (R01855, EC 3.6.1.-). Catalysed by XTP/dITP diphosphohydrolase: rdgB (JDY09_06895).
dGMP <=> Deoxyguanosine. dGMP + H2O <=> Deoxyguanosine + Orthophosphate (R01968, EC 3.1.3.5). Catalysed by 5'/3'-nucleotidase: surE.
dGMP <=> dGDP. ATP + dGMP <=> ADP + dGDP (R02090, EC 2.7.4.8). Catalysed by guanylate kinase: gmk.
N6-Succino-2-amino-2'-deoxyadenylate => dZMP. N6-Succino-2-amino-2'-deoxyadenylate <=> dZMP + Fumarate (R12851, EC 4.3.2.2). Catalysed by adenylosuccinate lyase: JDY09_00555.
dZMP => dZDP. dZMP + ATP <=> dZDP + ADP (R12852, EC 2.7.4.8). Catalysed by guanylate kinase: gmk.
dZDP => dZTP. dZDP + ATP <=> dZTP + ADP (R12853, EC 2.7.4.6). Catalysed by nucleoside-diphosphate kinase: ndk.
dGTP => Deoxyguanosine. dGTP + H2O <=> Deoxyguanosine + Triphosphate (R01856, EC 3.1.5.1). Catalysed by dGTPase: JDY09_05530.
GTP => GMP. GTP + H2O <=> GMP + Diphosphate (R00426, EC 3.6.1.9). Catalysed by nucleoside triphosphate diphosphatase: JDY09_01470.
GTP => Guanosine 3'-diphosphate 5'-triphosphate. ATP + GTP <=> AMP + Guanosine 3'-diphosphate 5'-triphosphate (R00429, EC 2.7.6.5). Catalysed by GTP diphosphokinase / guanosine-3',5'-bis(diphosphate) 3'-diphosphatase: JDY09_05405.
Guanosine 3'-diphosphate 5'-triphosphate <=> Guanosine 3',5'-bis(diphosphate). Guanosine 3'-diphosphate 5'-triphosphate + H2O <=> Guanosine 3',5'-bis(diphosphate) + Orthophosphate (R03409, EC 3.6.1.11, 3.6.1.40). Catalysed by exopolyphosphatase / guanosine-5'-triphosphate,3'-diphosphate pyrophosphatase: JDY09_01630.
Guanosine 3',5'-bis(diphosphate) <=> GDP. Guanosine 3',5'-bis(diphosphate) + H2O <=> GDP + Diphosphate (R00336, EC 3.1.7.2). Catalysed by GTP diphosphokinase / guanosine-3',5'-bis(diphosphate) 3'-diphosphatase: JDY09_05405.
GTP => 3',5'-Cyclic GMP. GTP <=> 3',5'-Cyclic GMP + Diphosphate (R00434, EC 4.6.1.1). Catalysed by adenylate cyclase: JDY09_01615, JDY09_07870.
IDP <=> ITP. ATP + IDP <=> ADP + ITP (R00722, EC 2.7.4.6). Catalysed by nucleoside-diphosphate kinase: ndk.
ITP => IMP. ITP + H2O <=> IMP + Diphosphate (R00720, EC 3.6.1.66). Catalysed by XTP/dITP diphosphohydrolase: rdgB; nucleoside triphosphate diphosphatase: JDY09_01470.
ADP-ribose => D-Ribose 5-phosphate. ADP-ribose + H2O <=> AMP + D-Ribose 5-phosphate (R01054, EC 3.6.1.13, 3.6.1.-). Catalysed by ADP-ribose diphosphatase: JDY09_05555.
XTP => Xanthosine 5'-phosphate. XTP + H2O <=> Xanthosine 5'-phosphate + Diphosphate (R02720, EC 3.6.1.66). Catalysed by XTP/dITP diphosphohydrolase: rdgB.
dIDP <=> dITP. ATP + dIDP <=> ADP + dITP (R03530, EC 2.7.4.6). Catalysed by nucleoside-diphosphate kinase: ndk.
dITP => 2'-Deoxyinosine 5'-phosphate. dITP + H2O <=> 2'-Deoxyinosine 5'-phosphate + Diphosphate (R03531, EC 3.6.1.66). Catalysed by XTP/dITP diphosphohydrolase: rdgB.
2',3'-Cyclic AMP => 3'-AMP. 2',3'-Cyclic AMP + H2O <=> 3'-AMP (R03537, EC 3.1.4.16). Catalysed by 2',3'-cyclic-nucleotide 2'-phosphodiesterase: JDY09_09825.
3'-AMP => Adenosine. 3'-AMP + H2O <=> Adenosine + Orthophosphate (R01562, EC 3.1.3.6). Catalysed by 5'/3'-nucleotidase: surE.
2',3'-Cyclic GMP => Guanosine 3'-phosphate. 2',3'-Cyclic GMP + H2O <=> Guanosine 3'-phosphate (R05135, EC 3.1.4.16). Catalysed by 2',3'-cyclic-nucleotide 2'-phosphodiesterase: JDY09_09825.
Guanosine 3'-phosphate => Guanosine. Guanosine 3'-phosphate + H2O <=> Guanosine + Orthophosphate (R02148, EC 3.1.3.6). Catalysed by 5'/3'-nucleotidase: surE.
Sulfate => Adenylyl sulfate. ATP + Sulfate <=> Diphosphate + Adenylyl sulfate (R00529, EC 2.7.7.4). Catalysed by sulfate adenylyltransferase subunit 1: JDY09_09105; sulfate adenylyltransferase subunit 2: cysD (JDY09_09100).
Adenylyl sulfate => 3'-Phosphoadenylyl sulfate. ATP + Adenylyl sulfate <=> ADP + 3'-Phosphoadenylyl sulfate (R00509, EC 2.7.1.25). Catalysed by adenylylsulfate kinase: cysC (JDY09_09110).
Adenylyl sulfate => P1,P4-Bis(5'-adenosyl)tetraphosphate. Adenylyl sulfate + ATP <=> Sulfate + P1,P4-Bis(5'-adenosyl)tetraphosphate (R01618, EC 2.7.7.53). Catalysed by ATP adenylyltransferase: JDY09_05380.

## Modules complete in this genome
De novo purine biosynthesis, PRPP + glutamine => IMP (M00048)
Adenine ribonucleotide biosynthesis, IMP => ADP,ATP (M00049)
Guanine ribonucleotide biosynthesis, IMP => GDP,GTP (M00050)
Deoxyribonucleotide biosynthesis, ADP/GDP/CDP/UDP => dATP/dGTP/dCTP/dUTP (M00053)
PRPP biosynthesis, ribose-5P => PRPP (M00005)
